EMBL GEMs Desulfovibrio bizertensis DSM 18034: Cysteine Metabolism
Organism: Desulfovibrio bizertensis DSM 18034
11 reactions and 12 genes.
The model file names no subsystems; reactions are grouped by the subsystem or pathway that their identifiers have in BiGG, VMH, KEGG or MetaCyc, so a group may be only a fragment of its pathway.

reaction | equation | compartment | EC | gene rule | PMID
Alanyl aminopeptidase (cys-gly) | Cys-Gly + H2O -> L-Cysteine + Glycine | cytosol | 3.4.13.18 | - | -
Cysteine Desulfhydrase | L-Cysteine + H2O -> Hydrogen sulfide + Ammonium + Pyruvate | cytosol | 4.4.1.8 | WP_078684568.1 | -
Cysteine synthase | O-Acetyl-L-serine + Hydrogen sulfide -> Acetate + L-Cysteine + H+ | cytosol | 2.5.1.65 | WP_078685680.1 | -
Cysteine transaminase | 2-Oxoglutarate + L-Cysteine <-> L-Glutamate + Mercaptopyruvate | cytosol | 2.6.1.3 | WP_078684720.1 | -
Sulfate adenyltransferase | ATP + GTP + H2O + Sulfate -> Adenosine 5'-phosphosulfate + GDP + Phosphate + Diphosphate | cytosol | 2.7.7.4 | WP_078685445.1 | -
Adenylyl-sulfate kinase | Adenosine 5'-phosphosulfate + ATP -> ADP + H+ + 3'-Phosphoadenylyl sulfate | cytosol | 2.7.1.25 | WP_078683917.1 or WP_078684272.1 | -
Phosphoadenylyl-sulfate reductase (thioredoxin) | 3'-Phosphoadenylyl sulfate + Reduced thioredoxin -> 2 H+ + Adenosine 3',5'-bisphosphate + Sulfite + Oxidized thioredoxin | cytosol | 1.8.4.8 | WP_078684690.1 | -
3',5'-bisphosphate nucleotidase | H2O + Adenosine 3',5'-bisphosphate -> AMP + Phosphate | cytosol | 3.1.3.7 | WP_078683506.1 or WP_078684449.1 | -
Serine O-acetyltransferase | Acetyl-CoA + L-Serine <-> O-Acetyl-L-serine + CoA | cytosol | 2.3.1.30 | WP_078685679.1 or WP_078685751.1 | -
O-acetyl-L-serine sulfhydrylase | O-Acetyl-L-serine + Thiosulfate -> Acetate + S-Sulfo-L-cysteine | cytosol | 2.5.1.47 | WP_078685835.1 | -
S-sulfo-L-cysteine sulfite lyase | 2 Reduced glutathione + S-Sulfo-L-cysteine -> L-Cysteine + Oxidized glutathione + H+ + Sulfite | cytosol | - | - | -